GDP-L-fucose biosynthesis via de novo pathway in Clostridium puniceum

Class: Nucleotide-sugar biosynthesis. Proteins placed by automatic annotation (unreviewed entries).

Sub-pathway: GDP-L-fucose from GDP-alpha-D-mannose
Step 2 of 2: GDP-L-fucose synthase (EC 1.1.1.271). Genes: fcl (CLPUN_21320, A0A1S8TK36)
  GDP-beta-L-fucose + NADP(+) = GDP-4-dehydro-alpha-D-rhamnose + NADPH + H(+) [RHEA:18885]
